Pathway: Acute myeloid leukemia - Carlito syrichta (Philippine tarsier)
KEGG pathway csyr05221
Organism: Carlito syrichta (Philippine tarsier) (Eukaryotes > Animals > Mammals > Primates)
Derived from the reference map by orthology, which does not show that the pathway is active here.
Class: Human Diseases > Cancer: specific types

[Interactions and regulation (reference wiring, genes placed by orthology)]
  KIT activates PIK3CD group (PIK3CD, PIK3CA, PIK3CB, PIK3R1, PIK3R3), GRB2 and STAT3 group (STAT3, 103273032 [STAT3], 103277171 [STAT3], 103277170 [STAT5A], 103276756 [STAT5B]).
  GRB2 activates SOS1/SOS2.
  SOS1/SOS2 activates HRAS/KRAS/NRAS.
  HRAS/KRAS/NRAS activates PIK3CD group and BRAF/RAF1/ARAF.
  PIK3CD group is linked to AKT1/AKT2/103254239 [AKT] via Phosphatidylinositol-3,4,5-trisphosphate.
  AKT1/AKT2/103254239 [AKT] activates CHUK/IKBKB/IKBKG and MTOR by phosphorylation.
  CHUK/IKBKB/IKBKG acts indirectly on NFKB1/RELA.
  MTOR activates RPS6KB2/RPS6KB1.
  BRAF/RAF1/ARAF activates MAP2K1/103251709 [MAP2K2] by phosphorylation.
  MAP2K1/103251709 [MAP2K2] activates MAPK1/MAPK3 by phosphorylation.
  STAT3 group induces expression of PIM1 and PIM2.
  FLT3 activates PIK3CD group, GRB2 and STAT3 group.
  FLT3 inhibits SPI1.
  SPI1 has lost its interaction with CD14, ITGAM and 103259375 [FCGR1A].
  NRAS activates PIK3CD group and BRAF/RAF1/ARAF.
  KRAS activates PIK3CD group and BRAF/RAF1/ARAF.
  RUNX1 has lost its interaction with CSF1R, MPO and CSF2.
  RUNX1/RUNX1T1 inhibits SPI1.
  RUNX1/RUNX1T1 induces expression of JUP.
  JUP induces expression of CCND1, MYC and PPARD.
  JUP binds TCF7 group (TCF7, TCF7L2, LEF1, 103266761 [TCF7L1]).
  SPI1 has lost its interaction with CSF1R.
  RARA/PML induces expression of CCNA1/CCNA2, JUP, RARA/ZBTB16 and MYC.
  RARA/PML inhibits SPI1.
  RARA/PML represses expression of CEBPE and BCL2A1.
  RARA/ZBTB16 induces expression of CCNA1/CCNA2 and JUP.
  RARA/ZBTB16 represses expression of DUSP6.

[Genes]
  PIK3CD (103251553): phosphatidylinositol 4,5-bisphosphate 3-kinase catalytic subunit delta isoform isoform X1 [K00922; EC 2.7.1.153]
  PIK3CA (103266233): phosphatidylinositol 4,5-bisphosphate 3-kinase catalytic subunit alpha isoform [K00922; EC 2.7.1.153]
  PIK3CB (103276054): phosphatidylinositol 4,5-bisphosphate 3-kinase catalytic subunit beta isoform isoform X2 [K00922; EC 2.7.1.153]
  BCL2A1 (103271024): bcl-2-related protein A1 [K02162]
  NFKB1 (103274648): nuclear factor NF-kappa-B p105 subunit isoform X1 [K02580]
  TCF7 (103268315): transcription factor 7 isoform X4 [K02620]
  PER2 (103260084): period circadian protein homolog 2 [K02633]
  PIK3R1 (103262537): phosphatidylinositol 3-kinase regulatory subunit alpha isoform X2 [K02649]
  PIK3R3 (103272136): phosphatidylinositol 3-kinase regulatory subunit gamma isoform X2 [K02649]
  HRAS (103250130): GTPase HRas isoform X1 [K02833]
  SOS1 (103270607): son of sevenless homolog 1 isoform X1 [K03099]
  SOS2 (103276422): son of sevenless homolog 2 isoform X2 [K03099]
  GRB2 (103275922): growth factor receptor-bound protein 2 isoform X1 [K04364]
  BRAF (103271179): serine/threonine-protein kinase B-raf [K04365; EC 2.7.11.1]
  RAF1 (103263745): RAF proto-oncogene serine/threonine-protein kinase isoform X3 [K04366; EC 2.7.11.1]
  MAP2K1 (103277453): dual specificity mitogen-activated protein kinase kinase 1 [K04368; EC 2.7.12.2]
  103251709: dual specificity mitogen-activated protein kinase kinase 2 [K04369; EC 2.7.12.2]
  MAPK1 (103265435): mitogen-activated protein kinase 1 isoform X1 [K04371; EC 2.7.11.24]
  MAPK3 (103274188): mitogen-activated protein kinase 3 [K04371; EC 2.7.11.24]
  MYC (103264057): myc proto-oncogene protein [K04377]
  CD14 (103277118): monocyte differentiation antigen CD14 [K04391]
  103254239: RAC-gamma serine/threonine-protein kinase [K04456; EC 2.7.11.1]
  AKT1 (103257728): LOW QUALITY PROTEIN: RAC-alpha serine/threonine-protein kinase [K04456; EC 2.7.11.1]
  AKT2 (103263958): RAC-beta serine/threonine-protein kinase [K04456; EC 2.7.11.1]
  CHUK (103263189): inhibitor of nuclear factor kappa-B kinase subunit alpha [K04467; EC 2.7.11.10]
  103266761: transcription factor 7-like 1 [K04490]
  TCF7L2 (103256089): transcription factor 7-like 2 isoform X3 [K04491]
  LEF1 (103252452): lymphoid enhancer-binding factor 1 isoform X2 [K04492]
  CCND1 (103252197): G1/S-specific cyclin-D1 [K04503]
  PPARD (103261447): peroxisome proliferator-activated receptor delta isoform X1 [K04504]
  RPS6KB2 (103251539): ribosomal protein S6 kinase beta-2 [K04688; EC 2.7.11.1]
  RPS6KB1 (103273417): ribosomal protein S6 kinase beta-1 isoform X1 [K04688; EC 2.7.11.1]
  STAT3 (103267743): LOW QUALITY PROTEIN: signal transducer and activator of transcription 3 [K04692]
  103273032: signal transducer and activator of transcription 3 [K04692]
  103277171: LOW QUALITY PROTEIN: signal transducer and activator of transcription 3-like [K04692]
  PIM1 (103258887): serine/threonine-protein kinase pim-1 [K04702; EC 2.7.11.1]
  RELA (103252103): transcription factor p65 [K04735]
  CSF1R (103263368): macrophage colony-stimulating factor 1 receptor [K05090; EC 2.7.10.1]
  KIT (103249195): mast/stem cell growth factor receptor Kit [K05091; EC 2.7.10.1]
  FLT3 (103264988): receptor-type tyrosine-protein kinase FLT3 [K05092; EC 2.7.10.1]
  CSF2 (103270135): granulocyte-macrophage colony-stimulating factor [K05427]
  ITGAM (103264400): integrin alpha-M [K06461]
  103259375: high affinity immunoglobulin gamma Fc receptor I-like isoform X1 [K06498]
  CCNA1 (103262730): cyclin-A1 [K06627]
  CCNA2 (103270886): cyclin-A2 [K06627]
  MTOR (103272291): serine/threonine-protein kinase mTOR [K07203; EC 2.7.11.1]
  IKBKB (103256847): inhibitor of nuclear factor kappa-B kinase subunit beta isoform X1 [K07209; EC 2.7.11.10]
  IKBKG (103255498): NF-kappa-B essential modulator [K07210]
  KRAS (103263630): GTPase KRas isoform X2 [K07827]
  NRAS (103259236): GTPase NRas [K07828]
  RUNX1 (103276661): runt-related transcription factor 1 [K08367]
  RARA (103269466): retinoic acid receptor alpha isoform X1 [K08527]
  PIM2 (103268707): LOW QUALITY PROTEIN: serine/threonine-protein kinase pim-2 [K08806; EC 2.7.11.1]
  ARAF (103270865): serine/threonine-protein kinase A-Raf isoform X1 [K08845; EC 2.7.11.1]
  SPI1 (110594822): LOW QUALITY PROTEIN: transcription factor PU.1 [K09438]
  CEBPE (103270257): CCAAT/enhancer-binding protein epsilon [K10051]
  RUNX1T1 (103271014): CBFA2/RNUX1 translocation partner 1 [K10053]
  PML (103252591): protein PML [K10054; EC 2.3.2.-]
  ZBTB16 (103275902): zinc finger and BTB domain-containing protein 16 isoform X1 [K10055]
  JUP (103274489): junction plakoglobin isoform X1 [K10056]
  MPO (103266720): myeloperoxidase isoform X2 [K10789; EC 1.11.2.2]
  103277170: signal transducer and activator of transcription 5A [K11223]
  103276756: signal transducer and activator of transcription 5B isoform X1 [K11224]
  DUSP6 (103274886): dual specificity protein phosphatase 6 isoform X1 [K21946; EC 3.1.3.16, 3.1.3.48]
